One subsystem of Gut microbiome atlas model msp_0869, a genome-scale metabolic model of unclassified Acidaminococcaceae (metagenomic species pangenome msp_0869): 3 reactions.
The model file names no subsystems; reactions are grouped by the subsystem or pathway that their identifiers have in BiGG, VMH, KEGG or MetaCyc, so a group may be only a fragment of its pathway.

1. 4-Hydroxybenzoate carboxy-lyase, EC 4.1.1.61
   H+ + 4-Hydroxybenzoate → CO2 + Phenol  (cytosol)

2. 4-Nitrophenyl phosphate phosphohydrolase, EC 3.1.3.1, 3.1.3.2, 3.1.3.41
   H2O + 4-Nitrophenyl phosphate → Phosphate + H+ + PNP  (cytosol)

3. NADPH:p-benzoquinone oxidoreductase, EC 1.6.5.6, 1.6.5.2
   NADPH + H+ + Chinone → NADP + Quinol  (cytosol)

Subsystem: Aminobenzoate degradation